One subsystem of EMBL GEMs Streptococcus marmotae HTS5, a genome-scale metabolic model of Streptococcus marmotae HTS5: 67 reactions and 39 genes.
The model file names no subsystems; reactions are grouped by the subsystem or pathway that their identifiers have in BiGG, VMH, KEGG or MetaCyc, so a group may be only a fragment of its pathway.

- Adenosine + H+ + H2O -> Inosine + Ammonium in the cytosol. Adenosine deaminase (EC 3.5.4.4), encoded by WP_067090740.1.
- Inosine + Phosphate <-> Hypoxanthine + Alpha-D-Ribose 1-phosphate in the cytosol. Purine-nucleoside phosphorylase (Inosine) (EC 2.4.2.15), encoded by WP_067091001.1 or WP_067091002.1.
- H2O + Hypoxanthine + NAD+ -> H+ + NADH + Xanthine in the cytosol. Hypoxanthine dehydrogenase (EC 1.17.1.4), no gene assigned.
- Phosphate + Xanthosine <-> Alpha-D-Ribose 1-phosphate + Xanthine in the cytosol. Purine-nucleoside phosphorylase (Xanthosine) (EC 2.4.2.1), encoded by WP_067091001.1 or WP_067091002.1.
- Adenosine + Phosphate <-> Adenine + Alpha-D-Ribose 1-phosphate in the cytosol. Purine-nucleoside phosphorylase (Adenosine) (EC 2.4.2.1), encoded by WP_067091001.1 or WP_067091002.1.
- Adenine + 5-Phospho-alpha-D-ribose 1-diphosphate -> AMP + Diphosphate in the cytosol. Adenine phosphoribosyltransferase (EC 2.4.2.8), encoded by WP_067087081.1 or WP_067088858.1.
- Deoxyadenosine + Phosphate <-> 2-Deoxy-D-ribose 1-phosphate + Adenine in the cytosol. Purine-nucleoside phosphorylase (Deoxyadenosine) (EC 2.4.2.1), encoded by WP_067091001.1 or WP_067091002.1.
- Deoxyuridine + Phosphate <-> 2-Deoxy-D-ribose 1-phosphate + Uracil in the cytosol. Deoxyuridine phosphorylase (EC 2.4.2.4), encoded by WP_067089847.1 or WP_067091001.1 or WP_067091002.1.
- Deoxyguanosine + Phosphate <-> 2-Deoxy-D-ribose 1-phosphate + Guanine in the cytosol. Purine-nucleoside phosphorylase (Deoxyguanosine) (EC 2.4.2.4), encoded by WP_067091001.1 or WP_067091002.1.
- Deoxyinosine + Phosphate <-> 2-Deoxy-D-ribose 1-phosphate + Hypoxanthine in the cytosol. Purine-nucleoside phosphorylase (Deoxyinosine) (EC 2.4.2.4), encoded by WP_067091001.1 or WP_067091002.1.
- Phosphate + Thymidine <-> 2-Deoxy-D-ribose 1-phosphate + Thymine in the cytosol. Thymidine phosphorylase (EC 2.4.2.4), encoded by WP_067089847.1.
- Hypoxanthine + 5-Phospho-alpha-D-ribose 1-diphosphate -> IMP + Diphosphate in the cytosol. Hypoxanthine phosphoribosyltransferase (Hypoxanthine) (EC 2.4.2.8), encoded by WP_067087544.1.
- Guanine + 5-Phospho-alpha-D-ribose 1-diphosphate -> GMP + Diphosphate in the cytosol. Guanine phosphoribosyltransferase (EC 2.4.2.8), encoded by WP_067087081.1 or WP_067087544.1 or WP_067088858.1.
- ATP + GMP <-> ADP + GDP in the cytosol. Guanylate kinase (GMP:ATP) (EC 2.7.4.8), encoded by WP_067086910.1.
- Guanosine + Phosphate <-> Guanine + Alpha-D-Ribose 1-phosphate in the cytosol. Purine-nucleoside phosphorylase (Guanosine) (EC 2.4.2.15), encoded by WP_067091001.1 or WP_067091002.1.
- Phosphate + Uridine <-> Alpha-D-Ribose 1-phosphate + Uracil in the cytosol. Pyrimidine-nucleoside phosphorylase (uracil) (EC 2.4.2.3), encoded by WP_067086840.1 or WP_067089847.1.
- 5-Phospho-alpha-D-ribose 1-diphosphate + Uracil -> Diphosphate + UMP in the cytosol. Uracil phosphoribosyltransferase (EC 2.4.2.9), encoded by WP_067085890.1 or WP_067089788.1.
- H2O + UMP -> Phosphate + Uridine in the cytosol. 5'-nucleotidase (UMP) (EC 3.1.3.5), encoded by WP_067091050.1 or WP_082815619.1.
- ATP + Uridine -> ADP + H+ + UMP in the cytosol. Uridine kinase  ATPUridine (EC 2.7.1.48), encoded by WP_067086153.1.
- ATP + UMP <-> ADP + UDP in the cytosol. UMP kinase (EC 2.7.4.4), encoded by WP_067088461.1 or WP_067089315.1.
- GTP + Uridine -> GDP + H+ + UMP in the cytosol. Uridine kinase (GTP:Uridine) (EC 2.7.1.48), encoded by WP_067086153.1.
- 5-Phospho-alpha-D-ribose 1-diphosphate + Xanthine -> Diphosphate + Xanthosine 5'-phosphate in the cytosol. Xanthine phosphoribosyltransferase (EC 2.4.2.8), encoded by WP_067087081.1.
- AMP + ATP <-> 2 ADP in the cytosol. Adenylate kinase (EC 2.7.4.3), encoded by WP_067087643.1.
- AMP + GTP <-> ADP + GDP in the cytosol. Adentylate kinase (GTP) (EC 2.7.4.4), no gene assigned.
- ATP + H+ + H2O -> ITP + Ammonium in the cytosol. ATP amine hydrolysis (spontaneous) (EC 3.5.4.18), spontaneous (no gene).
- H2O + ITP -> H+ + IDP + Phosphate in the cytosol. Nucleoside-triphosphatase (ITP) (EC 3.6.1.5), encoded by WP_067087095.1.
- H2O + ITP -> H+ + IMP + Diphosphate in the cytosol. Nucleoside triphosphate pyrophosphorylase (itp) (EC 3.6.1.8), encoded by WP_067086297.1.
- Cytosine + H+ + H2O -> Ammonium + Uracil in the cytosol. Cytosine deaminase (EC 3.5.4.1), encoded by WP_067087209.1.
- Cytidine + H+ + H2O -> Ammonium + Uridine in the cytosol. Cytidine deaminase (EC 3.5.4.5), encoded by WP_067089855.1.
- ATP + Cytidine -> ADP + CMP + H+ in the cytosol. ATP:cytidine 5'-phosphotransferase (EC 2.7.1.48), encoded by WP_067086153.1.
- Cytidine + GTP -> CMP + GDP + H+ in the cytosol. Cytidine kinase (GTP) (EC 2.7.1.48), encoded by WP_067086153.1.
- ATP + CMP <-> ADP + CDP in the cytosol. Cytidylate kinase (CMP) (EC 2.7.4.25), encoded by WP_067089315.1.
- CDP + Reduced thioredoxin -> DCDP + H2O + Oxidized thioredoxin in the cytosol. Ribonucleoside-diphosphate reductase (CDP) (EC 1.17.4.1), encoded by WP_067087935.1 or (WP_067088727.1 and WP_067088731.1).
- ATP + DCMP <-> ADP + DCDP in the cytosol. Cytidylate kinase (dCMP) (EC 2.7.4.25), encoded by WP_067089315.1.
- Deoxyadenosine + H+ + H2O -> Deoxyinosine + Ammonium in the cytosol. Deoxyadenosine deaminase (EC 3.5.4.4), encoded by WP_067090740.1.
- Deoxycytidine + H+ + H2O -> Deoxyuridine + Ammonium in the cytosol. Deoxycytidine deaminase (EC 3.5.4.5), encoded by WP_067089855.1.
- ATP + Deoxyuridine -> ADP + DUMP + H+ in the cytosol. Deoxyuridine kinase (ATP:Deoxyuridine) (EC 2.7.1.21), encoded by WP_067090335.1.
- DUMP + H2O -> Deoxyuridine + Phosphate in the cytosol. 5'-nucleotidase (dUMP) (EC 3.1.3.89), encoded by WP_067091050.1 or WP_082815619.1.
- DUMP + 5,10-Methylenetetrahydrofolate -> 7,8-Dihydrofolate + DTMP in the cytosol. Thymidylate synthase (EC 2.1.1.45), encoded by WP_067088167.1 or WP_067090597.1.
- ATP + DTMP <-> ADP + DTDP in the cytosol. DTMP kinase (EC 2.7.4.9), encoded by WP_067085845.1.
- ATP + DTDP <-> ADP + DTTP in the cytosol. Nucleoside-diphosphate kinase (ATP:dTDP) (EC 2.7.4.6), no gene assigned.
- DTMP + H2O -> Phosphate + Thymidine in the cytosol. 5'-nucleotidase (dTMP) (EC 3.1.3.89), encoded by WP_067091050.1 or WP_082815619.1.
- ATP + Thymidine -> ADP + DTMP + H+ in the cytosol. Thymidine kinase (ATP:thymidine) (EC 2.7.1.21), encoded by WP_067090335.1.
- ATP + DUMP <-> ADP + DUDP in the cytosol. Uridylate kinase (dUMP) (EC 2.7.4.9), encoded by WP_067085845.1 or WP_067088461.1 or WP_067089315.1.
- ATP + Guanosine -> ADP + GMP + H+ in the cytosol. Guanosine kinase (EC 2.7.1.73), no gene assigned.
- GTP + H+ + H2O -> Ammonium + XTP in the cytosol. GTP amine hydrolysis (spontaneous), spontaneous (no gene).
- H2O + XTP -> H+ + Diphosphate + Xanthosine 5'-phosphate in the cytosol. Nucleoside triphosphate pyrophosphorylase (xtp) (EC 3.6.1.66), encoded by WP_067086297.1.
- ATP + H+ + Nicotinate D-ribonucleotide <-> Deamino-NAD+ + Diphosphate in the cytosol. Nicotinate-nucleotide adenylyltransferase (EC 2.7.7.18), encoded by WP_067088221.1.
- GTP + H2O -> GDP + H+ + Phosphate in the cytosol. Nucleoside-triphosphatase (GTP) (EC 3.6.5.6), encoded by WP_067087095.1.
- CTP + H2O -> CDP + H+ + Phosphate in the cytosol. Nucleoside-triphosphatase (CTP) (EC 3.6.1.5), encoded by WP_067087095.1.
- GTP + H2O -> GMP + H+ + Diphosphate in the cytosol. Nucleoside triphosphate pyrophosphorylase (gtp) (EC 3.6.1.8), encoded by WP_067089348.1.
- CTP + H2O -> CMP + H+ + Diphosphate in the cytosol. Nucleoside triphosphate pyrophosphorylase (ctp) (EC 3.6.1.8), encoded by WP_067088342.1 or WP_067089573.1 or WP_067090999.1.
- H+ + Phosphoenolpyruvate + UDP -> Pyruvate + UTP in the cytosol. Pyruvate kinase(2) (EC 2.7.1.40), no gene assigned.
- Reduced thioredoxin + UTP -> DUTP + H2O + Oxidized thioredoxin in the cytosol. Ribonucleoside triphosphate reductase  UTP (EC 1.17.4.2), encoded by WP_067087268.1 or WP_067087294.1 or WP_067090026.1.
- DUTP + H2O -> DUMP + H+ + Diphosphate in the cytosol. DUTP diphosphatase (EC 3.6.1.23), encoded by WP_067087147.1.
- ADP + Reduced thioredoxin -> DADP + H2O + Oxidized thioredoxin in the cytosol. Ribonucleoside-diphosphate reductase (ADP) (EC 1.17.4.1), encoded by WP_067087935.1.
- ATP + DAMP <-> ADP + DADP in the cytosol. Deoxyadenylate kinase (EC 2.7.4.3), encoded by WP_067087643.1 or WP_067089752.1.
- GDP + Reduced thioredoxin -> DGDP + H2O + Oxidized thioredoxin in the cytosol. Ribonucleoside-diphosphate reductase (GDP) (EC 1.17.4.1), encoded by WP_067087935.1 or (WP_067088727.1 and WP_067088731.1).
- ATP + DGMP <-> ADP + DGDP in the cytosol. Deoxyguanylate kinase (dGMP:ATP) (EC 2.7.4.8), encoded by WP_067086910.1.
- ATP + DGDP <-> ADP + DGTP in the cytosol. Nucleoside-diphosphate kinase (ATP:dGDP) (EC 2.7.4.6), no gene assigned.
- DGTP + H2O -> DGMP + H+ + Diphosphate in the cytosol. Nucleoside triphosphate pyrophosphorylase (dgtp) (EC 3.6.1.19), encoded by WP_067089348.1.
- Reduced thioredoxin + UDP -> DUDP + H2O + Oxidized thioredoxin in the cytosol. Ribonucleoside-diphosphate reductase (UDP) (EC 1.17.4.1), encoded by WP_067087935.1.
- ATP + Reduced thioredoxin -> DATP + H2O + Oxidized thioredoxin in the cytosol. Ribonucleoside triphosphate reductase  ATP (EC 1.17.4.2), encoded by WP_067087268.1 or WP_067087294.1 or WP_067090026.1.
- DATP + H2O -> DAMP + H+ + Diphosphate in the cytosol. Nucleoside triphosphate pyrophosphorylase (datp) (EC 3.6.1.19), encoded by WP_067091455.1.
- GTP + Reduced thioredoxin -> DGTP + H2O + Oxidized thioredoxin in the cytosol. Ribonucleoside triphosphate reductase  GTP (EC 1.17.4.2), encoded by WP_067087268.1 or WP_067087294.1 or WP_067090026.1.
- CTP + Reduced thioredoxin -> DCTP + H2O + Oxidized thioredoxin in the cytosol. Ribonucleoside triphosphate reductase  CTP (EC 1.17.4.2), encoded by WP_067087268.1 or WP_067087294.1 or WP_067090026.1.
- DCTP + H2O -> DCMP + H+ + Diphosphate in the cytosol. Nucleoside triphosphate pyrophosphorylase (dctp) (EC 3.6.1.65), encoded by WP_067088342.1 or WP_067089573.1 or WP_067090999.1.

Genes: WP_067090740.1, WP_067087643.1, WP_067087081.1, WP_067088858.1, WP_067087209.1, WP_067089855.1, WP_067086153.1, WP_067089315.1, WP_067089752.1, WP_067086910.1, WP_067085845.1, WP_067090335.1, WP_067089847.1, WP_067091001.1, WP_067091002.1, WP_067087147.1, WP_067087544.1, WP_067088221.1, WP_067091050.1, WP_082815619.1, WP_067087095.1, WP_067089348.1, WP_067086297.1, WP_067088342.1, WP_067089573.1, WP_067090999.1, WP_067091455.1, WP_067086840.1, WP_067087935.1, WP_067088727.1, WP_067088731.1, WP_067087268.1, WP_067087294.1, WP_067090026.1, WP_067088167.1, WP_067090597.1, WP_067088461.1, WP_067085890.1, WP_067089788.1

Subsystem: Nucleotide Salvage Pathway